Pathway: Glutathione metabolism - Mollisia scopiformis
KEGG pathway psco00480
Organism: Mollisia scopiformis (Eukaryotes > Fungi > Ascomycetes > Leotiomycetes)
The steps and any description are KEGG's general ones. This genome's genes are matched to them by orthology.
Class: Metabolism > Metabolism of other amino acids

[Glutathione biosynthesis, glutamate => glutathione (module M00118, complete in this genome)]
1. L-Glutamate => gamma-L-Glutamyl-L-cysteine. ATP + L-Glutamate + L-Cysteine <=> ADP + Orthophosphate + gamma-L-Glutamyl-L-cysteine (R00894, EC 6.3.2.2). Catalysed by glutamate---cysteine ligase catalytic subunit: LY89DRAFT_35147; glutamate---cysteine ligase regulatory subunit: LY89DRAFT_156640.
2. gamma-L-Glutamyl-L-cysteine => Glutathione. ATP + gamma-L-Glutamyl-L-cysteine + Glycine <=> ADP + Orthophosphate + Glutathione (R00497, EC 6.3.2.3). Catalysed by glutathione synthase: LY89DRAFT_191608, LY89DRAFT_697953.

[Further reactions]
5-Oxoproline => L-Glutamate. ATP + 5-Oxoproline + 2 H2O <=> ADP + Orthophosphate + L-Glutamate (R00251, EC 3.5.2.9). Catalysed by 5-oxoprolinase (ATP-hydrolysing): LY89DRAFT_671471, LY89DRAFT_708971, LY89DRAFT_718492, LY89DRAFT_719461.
NADPH + Glutathione disulfide => NADP+ + Glutathione. 2 Glutathione + NADP+ <=> Glutathione disulfide + NADPH + H+ (R00115, EC 1.8.1.7). Catalysed by glutathione reductase (NADPH): LY89DRAFT_572908, LY89DRAFT_594033.
Glutathione => Cys-Gly + L-Glutamate. Glutathione + H2O <=> Cys-Gly + L-Glutamate (R00494, EC 3.4.19.13). Catalysed by gamma-glutamyltranspeptidase / glutathione hydrolase: LY89DRAFT_653241, LY89DRAFT_658633, LY89DRAFT_703089, LY89DRAFT_743738.
Cys-Gly => Glycine + L-Cysteine. Cys-Gly + H2O <=> L-Cysteine + Glycine (R00899, EC 3.4.13.-). Catalysed by Cys-Gly metallodipeptidase DUG1: LY89DRAFT_587366.
Glutathione + L-Amino acid => (5-L-Glutamyl)-L-amino acid + Cys-Gly. Glutathione + L-Amino acid <=> Cys-Gly + (5-L-Glutamyl)-L-amino acid (R01262, EC 2.3.2.2). Catalysed by gamma-glutamyltranspeptidase / glutathione hydrolase: LY89DRAFT_653241, LY89DRAFT_658633, LY89DRAFT_703089, LY89DRAFT_743738.
RX + Glutathione => R-S-Glutathione. RX + Glutathione <=> Halide + R-S-Glutathione (R03522, EC 2.5.1.18). Catalysed by glutathione S-transferase: LY89DRAFT_197981, LY89DRAFT_578713, LY89DRAFT_681539, LY89DRAFT_681787, LY89DRAFT_685891, LY89DRAFT_689967, LY89DRAFT_692265, LY89DRAFT_694968, LY89DRAFT_697169, LY89DRAFT_697321, LY89DRAFT_706423, LY89DRAFT_710070, LY89DRAFT_710558, LY89DRAFT_715257, LY89DRAFT_734002, LY89DRAFT_741957, LY89DRAFT_743098; glutathione S-transferase kappa 1: LY89DRAFT_687779; glutathione dehydrogenase/transferase: LY89DRAFT_617572, LY89DRAFT_680144, LY89DRAFT_693490.
R-S-Glutathione => R-S-Cysteinylglycine + L-Glutamate. R-S-Glutathione + H2O <=> R-S-Cysteinylglycine + L-Glutamate (R03916, EC 2.3.2.2). Catalysed by gamma-glutamyltranspeptidase / glutathione hydrolase: LY89DRAFT_653241, LY89DRAFT_658633, LY89DRAFT_703089, LY89DRAFT_743738.
R-S-Cysteinylglycine => S-Substituted L-cysteine + Glycine. R-S-Cysteinylglycine + H2O <=> S-Substituted L-cysteine + Glycine (R04951, EC 3.4.13.-). Catalysed by Cys-Gly metallodipeptidase DUG1: LY89DRAFT_587366.
Glutathione <=> Cys-Gly + 5-Oxoproline (R11861, EC 4.3.2.7). Catalysed by glutathione-specific gamma-glutamylcyclotransferase: LY89DRAFT_679283.
Glutathione => Glutathione disulfide. 2 Glutathione + ROOH <=> Glutathione disulfide + H2O + ROH (R12578, EC 1.11.1.27). Catalysed by glutaredoxin/glutathione-dependent peroxiredoxin: LY89DRAFT_615836, LY89DRAFT_681963, LY89DRAFT_683631.
Tryparedoxin => Tryparedoxin disulfide. 2'-Deoxyribonucleoside diphosphate + Tryparedoxin disulfide + H2O <=> Ribonucleoside diphosphate + Tryparedoxin (R08363, EC 1.17.4.1). Catalysed by ribonucleoside-diphosphate reductase subunit M1: LY89DRAFT_692414; ribonucleoside-diphosphate reductase subunit M2: LY89DRAFT_608592.
Trypanothione => Trypanothione disulfide. 2'-Deoxyribonucleoside diphosphate + Trypanothione disulfide + H2O <=> Ribonucleoside diphosphate + Trypanothione (R08364, EC 1.17.4.1). Catalysed by ribonucleoside-diphosphate reductase subunit M1: LY89DRAFT_692414; ribonucleoside-diphosphate reductase subunit M2: LY89DRAFT_608592.
NADP+ => NADPH. Isocitrate + NADP+ <=> 2-Oxoglutarate + CO2 + NADPH + H+ (R00267, EC 1.1.1.42). Catalysed by isocitrate dehydrogenase: LY89DRAFT_734920.
NADP+ => NADPH. 6-Phospho-D-gluconate + NADP+ <=> D-Ribulose 5-phosphate + CO2 + NADPH + H+ (R01528, EC 1.1.1.44). Catalysed by 6-phosphogluconate dehydrogenase: LY89DRAFT_683463, LY89DRAFT_709087.
NADP+ => NADPH. beta-D-Glucose 6-phosphate + NADP+ <=> D-Glucono-1,5-lactone 6-phosphate + NADPH + H+ (R02736, EC 1.1.1.363, 1.1.1.49). Catalysed by glucose-6-phosphate 1-dehydrogenase: LY89DRAFT_728644.
L-Ornithine => Putrescine. L-Ornithine <=> Putrescine + CO2 (R00670, EC 4.1.1.17). Catalysed by ornithine decarboxylase: LY89DRAFT_116129.
Putrescine => Spermidine. S-Adenosylmethioninamine + Putrescine <=> 5'-Methylthioadenosine + Spermidine (R01920, EC 2.5.1.16). Catalysed by spermidine synthase: LY89DRAFT_582834, LY89DRAFT_678974.
Cadaverine => Aminopropylcadaverine. S-Adenosylmethioninamine + Cadaverine <=> 5'-Methylthioadenosine + Aminopropylcadaverine (R08359, EC 2.5.1.16). Catalysed by spermidine synthase: LY89DRAFT_582834, LY89DRAFT_678974.

[Modules complete in this genome]
Glutathione biosynthesis, glutamate => glutathione (M00118)
